One subsystem of 1841863.17 (emmamglass/ProbioticsAndWomensHealth), a genome-scale metabolic model of Gordonibacter massiliensis (ex Traore et al. 2017): 9 reactions and 14 genes.
The model file names no subsystems; reactions are grouped by the subsystem or pathway that their identifiers have in BiGG, VMH, KEGG or MetaCyc, so a group may be only a fragment of its pathway.
The model names genes by KEGG entries, such as gpa:GPA_02080. These are probably homologs, not this organism's own genes.

1. D-Glyceraldehyde:Nad+ Oxidoreductase, EC 1.2.1.3
   D-Glyceraldehyde + H2O + NAD -> Glycerate + NADH + 2 H+  (cytosol)
   Genes: gpa:GPA_02080 or ele:Elen_2479

2. Triacylglycerol acylhydrolase, EC 3.1.1.3
   Triglyceride + H2O <-> 1,2-Diacyl-sn-glycerol + H+ + Fatty acid  (cytosol)
   Genes: tig:THII_1421

3. Diglucosyl diacylglycerol synthase, EC 2.4.1.-, 2.4.1.315
   Glcbeta1->3acyl2Gro + UDP-glucose <-> Diglucosyl-diacylglycerol + UDP  (cytosol)
   Genes: mdh:AYM39_08750 or eyy:EGYY_11790

4. Phosphatidylglycerol:Membrane-Derived-Oligosaccharide-D-Glucose Glycerophosphotransferase, EC 2.7.8.20
   Phosphatidylglycerol + Diglucosyl-diacylglycerol <-> Glycerophosphoglycoglycerolipid + 1,2-Diacyl-sn-glycerol  (cytosol)
   Genes: orn:DV701_17895 or pprt:ET464_08460

5. UDPglucose:1,2-diacylglycerol 3-D-glucosyltransferase, EC 2.4.1.157, 2.4.1.336
   1,2-Diacyl-sn-glycerol + UDP-glucose <-> Glcbeta1->3acyl2Gro + UDP  (cytosol)
   Genes: mdh:AYM39_08750 or eyy:EGYY_11790 or pcat:Pcatena_07100

6. ATP:1,2-diacylglycerol 3-phosphotransferase, EC 2.7.1.107
   ATP + 1,2-Diacyl-sn-glycerol <-> ADP + H+ + 1,2-diacyl-sn-glycerol 3-phosphate  (cytosol)
   Genes: bih:BIP78_0743 or ele:Elen_1641 or ddt:AAY81_06460

7. Diacylglycerol Acylhydrolase, EC 3.1.1.3, 3.1.1.79
   H2O + 1,2-Diacyl-sn-glycerol <-> Carboxylic acid + H+ + Glyceride  (cytosol)
   Genes: tig:THII_1421

8. Monoacylglycerol Acylhydrolase, EC 3.1.1.23, 3.1.1.79
   Glyceride + H2O <-> Carboxylic acid + H+ + Glycerol  (cytosol)
   Genes: req:REQ_42200 or nbr:O3I_011180

9. ATP:glycerol 3-phosphotransferase, EC 2.7.1.30
   Glycerol + ATP <-> ADP + H+ + Glycerol-3-phosphate  (cytosol)
   Genes: eyy:EGYY_21100

Genes: gpa:GPA_02080, ele:Elen_2479, mdh:AYM39_08750, eyy:EGYY_11790, pcat:Pcatena_07100, eyy:EGYY_21100, bih:BIP78_0743, ele:Elen_1641, ddt:AAY81_06460, orn:DV701_17895, pprt:ET464_08460, req:REQ_42200, nbr:O3I_011180, tig:THII_1421

Subsystem: Glycerolipid metabolism